# Oxidative phosphorylation - Acinetobacter gyllenbergii
KEGG pathway agyl00190
Organism: Acinetobacter gyllenbergii (Prokaryotes > Bacteria > other Gammaproteobacteria > Acinetobacter)
Projected from a reference pathway through KEGG orthologs, so not all of it need apply to this organism.
Class: Metabolism > Energy metabolism

[Reactions]
  Succinate + Quinone => Fumarate + Hydroquinone. Quinone + Succinate <=> Hydroquinone + Fumarate (R02164, EC 1.3.5.1). Catalysed by succinate dehydrogenase flavoprotein subunit: FPL18_11420; succinate dehydrogenase iron-sulfur subunit: FPL18_11425; succinate dehydrogenase cytochrome b subunit: sdhC (FPL18_11410); succinate dehydrogenase membrane anchor subunit: sdhD (FPL18_11415).
  Ubiquinone + NADH + H+ => Ubiquinol + NAD+. Ubiquinone + NADH + H+ + 4 H+ <=> Ubiquinol + NAD+ + 4 H+ (R11945, EC 7.1.1.2). Catalysed by NADH-quinone oxidoreductase subunit A: FPL18_03090; NADH-quinone oxidoreductase subunit B: FPL18_03085; NADH-quinone oxidoreductase subunit E: nuoE (FPL18_03075); NADH-quinone oxidoreductase subunit F: nuoF (FPL18_03070); NADH-quinone oxidoreductase subunit G: nuoG (FPL18_03065); NADH-quinone oxidoreductase subunit H: nuoH (FPL18_03060); NADH-quinone oxidoreductase subunit I: nuoI (FPL18_03055); NADH-quinone oxidoreductase subunit J: nuoJ (FPL18_03050); NADH-quinone oxidoreductase subunit K: nuoK (FPL18_03045); NADH-quinone oxidoreductase subunit L: nuoL (FPL18_03040); NADH-quinone oxidoreductase subunit M: nuoM (FPL18_03035); NADH-quinone oxidoreductase subunit N: nuoN (FPL18_03030); NADH-quinone oxidoreductase subunit C/D: nuoC (FPL18_03080).

[Other genes on the map]
  FPL18_12000: NAD(P)/FAD-dependent oxidoreductase [K03885; EC 1.6.5.9]
  FPL18_16355: NAD(P)/FAD-dependent oxidoreductase [K03885; EC 1.6.5.9]
  cyoE (FPL18_00230): protoheme IX farnesyltransferase [K02257; EC 2.5.1.141]
  FPL18_00225: cytochrome o ubiquinol oxidase subunit IV [K02300]
  cyoC (FPL18_00220): cytochrome o ubiquinol oxidase subunit III [K02299]
  cyoB (FPL18_00215): cytochrome o ubiquinol oxidase subunit I [K02298; EC 7.1.1.3]
  cyoA (FPL18_00210): ubiquinol oxidase subunit II [K02297; EC 7.1.1.3]
  FPL18_16510: cytochrome ubiquinol oxidase subunit I [K00425; EC 7.1.1.7]
  FPL18_17520: cytochrome bd-I ubiquinol oxidase subunit CydA [K00425; EC 7.1.1.7]
  FPL18_18880: cytochrome ubiquinol oxidase subunit I [K00425; EC 7.1.1.7]
  cydB (FPL18_16515): cytochrome d ubiquinol oxidase subunit II [K00426; EC 7.1.1.7]
  cydB (FPL18_17525): cytochrome d ubiquinol oxidase subunit II [K00426; EC 7.1.1.7]
  cydB (FPL18_18885): cytochrome d ubiquinol oxidase subunit II [K00426; EC 7.1.1.7]
  cydX (FPL18_17530): cytochrome bd-I oxidase subunit CydX [K00424; EC 7.1.1.7]
  FPL18_06045: F0F1 ATP synthase subunit alpha [K02111; EC 7.1.2.2, 7.2.2.1]
  atpD (FPL18_06035): F0F1 ATP synthase subunit beta [K02112; EC 7.1.2.2, 7.2.2.1]
  atpG (FPL18_06040): F0F1 ATP synthase subunit gamma [K02115]
  FPL18_06050: F0F1 ATP synthase subunit delta [K02113]
  FPL18_06030: F0F1 ATP synthase subunit epsilon [K02114]
  atpB (FPL18_06065): F0F1 ATP synthase subunit A [K02108]
  FPL18_06055: F0F1 ATP synthase subunit B [K02109]
  atpE (FPL18_06060): F0F1 ATP synthase subunit C [K02110]
  FPL18_05680: inorganic diphosphatase [K01507; EC 3.6.1.1]
  ppk1 (FPL18_11945): polyphosphate kinase 1 [K00937; EC 2.7.4.1]

[Modules complete in this genome]
  Cytochrome bd ubiquinol oxidase (M00153)
  NADH:quinone oxidoreductase, prokaryotes (M00144)
  Succinate dehydrogenase, prokaryotes (M00149)
  Cytochrome o ubiquinol oxidase (M00417)
  F-type ATPase, prokaryotes and chloroplasts (M00157)
